Organism: Eragrostis curvula

Inferred computationally, by protein orthology, from the curated rice pathway; names of forms and residue numbers follow that pathway's proteins.

Steps (the source gives no order; links and order are inferred where one step's product is used by another):

(1) PIN2 [endosome] PIN2 [plasma membrane]
Inputs: PIN2 (EJB05_41828) [endosome]
Outputs: EJB05_41828 [plasma membrane]
Activators (+): VLN2 (EJB05_06574) [cytosol]
Followed by: step 2

(2) Auxin efflux transport (plasma membrane)
Inputs: IAA(-) [cytosol]
Outputs: IAA(-) [periplasmic space]
Catalysed by: EJB05_41828 [plasma membrane]
Where:
  IAA(-) = indole-3-acetate
Follows, from another pathway: Polar auxin transport

(3) Interaction between OsPIL15 and pfr
Inputs: EJB05_06898 [nucleoplasm] + PIL15 (EJB05_30985) [nucleoplasm]
Outputs: PIL15-PfrB
Where:
  PIL15-PfrB = complex of EJB05_06898, PIL15 (EJB05_30985)

Genes (4): EJB05_06574, EJB05_06898, EJB05_30985, EJB05_41828

Pathway: Gravity sensing and statolith sedimentation
Plant Reactome R-ECU-9924494; GO: gravitropism (GO:0009630)

Parent pathway: Root gravitropism; Shoot gravitropism: development, growth, and architecture of shoot in response to gravity